One subsystem of EMBL GEMs Denitrobacterium detoxificans NPOH1, a genome-scale metabolic model of Denitrobacterium detoxificans NPOH1: 11 reactions and 8 genes.
The model file names no subsystems; reactions are grouped by the subsystem or pathway that their identifiers have in BiGG, VMH, KEGG or MetaCyc, so a group may be only a fragment of its pathway.

- Cys-Gly + H2O → L-Cysteine + Glycine in the cytosol. Alanyl aminopeptidase (cys-gly) (EC 3.4.13.18), encoded by WP_066662355.1.
- O-Acetyl-L-serine + Reduced thioredoxin + Thiosulfate ⇌ Acetate + L-Cysteine + H+ + Sulfite + Oxidized thioredoxin in the cytosol. Cysteine synthase  Thiosulfate (EC 2.5.1.47, 2.5.1.49, 4.2.99.8), encoded by WP_066660523.1.
- L-Cysteine + H2O → Hydrogen sulfide + Ammonium + Pyruvate in the cytosol. Cysteine Desulfhydrase (EC 4.4.1.8), encoded by WP_066664282.1 or WP_082867793.1.
- O-Acetyl-L-serine + Hydrogen sulfide → Acetate + L-Cysteine + H+ in the cytosol. Cysteine synthase (EC 2.5.1.65), encoded by WP_066660523.1 or WP_066664276.1 or WP_066664279.1.
- L-Cysteine → L-Alanine + Sulfur in the cytosol. Cysteine desulfurase, encoded by WP_066662355.1.
- O-Acetyl-L-serine + Hydrogen sulfide → Acetate + L-Cysteine in the cytosol. Cysteine synthase (EC 2.5.1.47, 2.5.1.65), encoded by WP_066660523.1.
- H2O + Adenosine 3',5'-bisphosphate → AMP + Phosphate in the cytosol. 3',5'-bisphosphate nucleotidase (EC 3.1.3.7), no gene assigned.
- ATP + GTP + H2O + Sulfate → Adenosine 5'-phosphosulfate + GDP + Phosphate + Diphosphate in the cytosol. Sulfate adenyltransferase (EC 2.7.7.4), encoded by WP_066663213.1.
- Adenosine 5'-phosphosulfate + ATP → ADP + H+ + 3'-Phosphoadenylyl sulfate in the cytosol. Adenylyl-sulfate kinase (EC 2.7.1.25), no gene assigned.
- Acetyl-CoA + L-Serine ⇌ O-Acetyl-L-serine + CoA in the cytosol. Serine O-acetyltransferase (EC 2.3.1.30), encoded by WP_066662025.1.
- O-Acetyl-L-serine + Thiosulfate → Acetate + S-Sulfo-L-cysteine in the cytosol. O-acetyl-L-serine sulfhydrylase (EC 2.5.1.47), encoded by WP_066660523.1.

Subsystem: Cysteine Metabolism